MapMan bin: RNA biosynthesis > transcriptional regulation > transcription factor (SBP)
Species: Chlamydomonas reinhardtii
Database: MapMan bin assignment (PLAZA 5.0)
Identifier: 15.5.18
Parent bin: RNA biosynthesis > transcriptional regulation

Genes assigned to this bin (24):
- CHLRE_01g012200v5 (uncharacterized protein)
- CHLRE_01g033900v5 (uncharacterized protein)
- CHLRE_01g043550v5 (uncharacterized protein)
- CHLRE_01g070932v5 (uncharacterized protein)
- CHLRE_02g085150v5 (uncharacterized protein)
- CHLRE_02g104700v5 (uncharacterized protein)
- CHLRE_02g110150v5 (uncharacterized protein)
- CHLRE_02g112750v5 (uncharacterized protein)
- CHLRE_04g212700v5 (uncharacterized protein)
- CHLRE_05g233551v5 (uncharacterized protein)
- CHLRE_06g278229v5 (uncharacterized protein)
- CHLRE_06g300600v5 (uncharacterized protein)
- CHLRE_07g325738v5 (uncharacterized protein)
- CHLRE_07g335150v5 (uncharacterized protein)
- CHLRE_07g345050v5 (uncharacterized protein)
- CHLRE_09g390023v5 (uncharacterized protein)
- CHLRE_09g399289v5 (uncharacterized protein)
- CHLRE_10g421550v5 (uncharacterized protein)
- CHLRE_10g433350v5 (uncharacterized protein)
- CHLRE_16g673250v5 (uncharacterized protein)
- CHLRE_16g683953v5 (uncharacterized protein)
- CHLRE_16g686100v5 (uncharacterized protein)
- CHLRE_16g692500v5 (uncharacterized protein)
- CHLRE_17g698233v5 (uncharacterized protein)
